KBase model GCF_000346595.1: Citrate cycle (TCA cycle)
Organism: Candidatus Liberibacter asiaticus str. gxpsy
11 reactions and 9 genes.
The model file names no subsystems; reactions are grouped by the subsystem or pathway that their identifiers have in BiGG, VMH, KEGG or MetaCyc, so a group may be only a fragment of its pathway.

1. (S)-malate:NAD+ oxidoreductase, EC 1.1.1.299, 1.1.1.37
   NAD + L-Malate ⇌ NADH + Oxaloacetate + H+  (cytosol)
   Genes: WSI_RS04610
   KEGG R00342

2. acetyl-CoA:oxaloacetate C-acetyltransferase (thioester-hydrolysing), EC 2.3.3.1, 2.3.3.16, 2.3.3.3
   H2O + Acetyl-CoA + Oxaloacetate → CoA + H+ + Citrate  (cytosol)
   Genes: WSI_RS01105
   KEGG R00351

3. citrate hydro-lyase (cis-aconitate-forming), EC 4.2.1.3, 4.2.1.4
   Citrate ⇌ H2O + cis-Aconitate  (cytosol)
   Genes: WSI_RS01570
   KEGG R01325

4. isocitrate hydro-lyase (cis-aconitate-forming), EC 4.2.1.3
   Isocitrate ⇌ H2O + cis-Aconitate  (cytosol)
   Genes: WSI_RS01570
   KEGG R01900

5. Succinate:CoA ligase (ADP-forming), EC 6.2.1.5
   ATP + CoA + Succinate ⇌ ADP + Phosphate + Succinyl-CoA  (cytosol)
   Genes: WSI_RS04615 and WSI_RS04620
   KEGG R00405

6. succinyl-CoA:enzyme N6-(dihydrolipoyl)lysine S-succinyltransferase, EC 2.3.1.61
   Succinyl-CoA + Dihydrolipoamide ⇌ CoA + S-Succinyldihydrolipoamide  (cytosol)
   Genes: WSI_RS04630
   KEGG R02570

7. 3-Carboxy-1-hydroxypropyl-ThPP:lipoamde, EC 1.2.4.2
   Lipoamide + 3-Carboxy-1-hydroxypropyl-ThPP ⇌ TPP + S-Succinyldihydrolipoamide  (cytosol)
   Genes: WSI_RS04625
   KEGG R03316

8. 2-Oxoglutarate:Thiamin diphosphate 2-oxidoreductase(decarboxylating, EC 1.2.4.2
   2-Oxoglutarate + TPP + H+ → CO2 + 3-Carboxy-1-hydroxypropyl-ThPP  (cytosol)
   Genes: WSI_RS04625
   KEGG R00621

9. (S)-malate hydro-lyase (fumarate-forming), EC 4.2.1.2
   L-Malate ⇌ H2O + Fumarate  (cytosol)
   Genes: WSI_RS00270
   KEGG R01082

10. Isocitrate:NADP+ oxidoreductase (decarboxylating), EC 1.1.1.42
   NADP + Isocitrate ⇌ NADPH + H+ + Oxalosuccinate  (cytosol)
   Genes: WSI_RS03895
   KEGG R01899

11. oxalosuccinate carboxy-lyase (2-oxoglutarate-forming), EC 1.1.1.42, 4.1.1.-
   H+ + Oxalosuccinate → CO2 + 2-Oxoglutarate  (cytosol)
   Genes: WSI_RS03895
   KEGG R00268

Genes: WSI_RS03895, WSI_RS04625, WSI_RS04630, WSI_RS04610, WSI_RS04615, WSI_RS04620, WSI_RS00270, WSI_RS01570, WSI_RS01105